Organism: Cryobacterium psychrophilum. Proteins placed by automatic annotation (unreviewed entries).

Sub-pathway: L-leucine from 3-methyl-2-oxobutanoate
Step 1 of 4: 2-isopropylmalate synthase (EC 2.3.3.13). Genes: leuA (E3T53_07740, A0A4Y8KMY7)
  3-methyl-2-oxobutanoate + acetyl-CoA + H2O = (2S)-2-isopropylmalate + CoA + H(+) [RHEA:21524]
Step 2 of 4: 3-isopropylmalate dehydratase (EC 4.2.1.33). Genes: leuC (E3T53_10070, A0A4Y8KMT8), leuD (E3T53_10065, A0A4Y8KRI8)
  (2R,3S)-3-isopropylmalate = (2S)-2-isopropylmalate [RHEA:32287]
Step 3 of 4: 3-isopropylmalate dehydrogenase (EC 1.1.1.85). Genes: leuB (E3T53_10245, A0A4Y8KMW9)
  (2R,3S)-3-isopropylmalate + NAD(+) = 4-methyl-2-oxopentanoate + CO2 + NADH [RHEA:32271]
Step 4 of 4: branched-chain-amino-acid transaminase (EC 2.6.1.42). Genes: E3T53_10240 (A0A4Y8KRL5)
  L-valine + 2-oxoglutarate = 3-methyl-2-oxobutanoate + L-glutamate [RHEA:24813]
  L-isoleucine + 2-oxoglutarate = (S)-3-methyl-2-oxopentanoate + L-glutamate [RHEA:24801]
  L-leucine + 2-oxoglutarate = 4-methyl-2-oxopentanoate + L-glutamate [RHEA:18321]

Pathway: L-leucine biosynthesis (amino-acid biosynthesis) in Cryobacterium psychrophilum.
